Pathway: Pentose phosphate pathway - Leptotrichia shahii
KEGG pathway lsz00030
Organism: Leptotrichia shahii (Prokaryotes > Bacteria > Fusobacteriota > Leptotrichia)
Projected from a reference pathway through KEGG orthologs, so not all of it need apply to this organism.
Class: Metabolism > Carbohydrate metabolism

The pentose phosphate pathway is a process of glucose turnover that produces NADPH as reducing equivalents and pentoses as essential parts of nucleotides. There are two different phases in the pathway. One is irreversible oxidative phase in which glucose-6P is converted to ribulose-5P by oxidative decarboxylation, and NADPH is generated. The other is reversible non-oxidative phase in which phosphorylated sugars are interconverted to generate xylulose-5P, ribulose-5P, and ribose-5P. Phosphoribosyl pyrophosphate (PRPP) formed from ribose-5P is an activated compound used in the biosynthesis of histidine and purine/pyrimidine nucleotides. This pathway map also shows the Entner-Doudoroff pathway where 6-P-gluconate is dehydrated and then cleaved into pyruvate and glyceraldehyde-3P.

Pentose phosphate pathway (Pentose phosphate cycle) (module M00004, partly present):
1. beta-D-Glucose 6-phosphate => D-Glucono-1,5-lactone 6-phosphate. Reaction R02736 or R10907. No gene is listed for this step.
2. D-Glucono-1,5-lactone 6-phosphate => 6-Phospho-D-gluconate. Reaction R02035. No gene is listed for this step.
3. 6-Phospho-D-gluconate => D-Ribulose 5-phosphate. Reaction R01528 or R10221. No gene is listed for this step.
4. D-Ribulose 5-phosphate <=> D-Xylulose 5-phosphate (R01529, EC 5.1.3.1). Catalysed by ribulose-phosphate 3-epimerase: JCM16776_1791.
5. From the product of step 3: D-Ribulose 5-phosphate <=> D-Ribose 5-phosphate. D-Ribose 5-phosphate <=> D-Ribulose 5-phosphate (R01056, EC 5.3.1.6). Catalysed by ribose 5-phosphate isomerase B: rpiB2 (JCM16776_1110), JCM16776_1220.
6. D-Ribose 5-phosphate + D-Xylulose 5-phosphate <=> Sedoheptulose 7-phosphate + D-Glyceraldehyde 3-phosphate. Sedoheptulose 7-phosphate + D-Glyceraldehyde 3-phosphate <=> D-Ribose 5-phosphate + D-Xylulose 5-phosphate (R01641, EC 2.2.1.1). Catalysed by transketolase: JCM16776_0251, JCM16776_0252.
7. Sedoheptulose 7-phosphate + D-Glyceraldehyde 3-phosphate <=> D-Erythrose 4-phosphate + D-Fructose 6-phosphate. Reaction R08575. No gene is listed for this step.
8. D-Erythrose 4-phosphate + D-Xylulose 5-phosphate <=> D-Fructose 6-phosphate + D-Glyceraldehyde 3-phosphate. D-Fructose 6-phosphate + D-Glyceraldehyde 3-phosphate <=> D-Erythrose 4-phosphate + D-Xylulose 5-phosphate (R01067, EC 2.2.1.1). Catalysed by transketolase: JCM16776_0251, JCM16776_0252.
9. D-Fructose 6-phosphate <=> alpha-D-Glucose 6-phosphate. alpha-D-Glucose 6-phosphate <=> D-Fructose 6-phosphate (R13199, EC 5.3.1.9). Catalysed by glucose-6-phosphate isomerase: pgi (JCM16776_0107).
10. alpha-D-Glucose 6-phosphate <=> beta-D-Glucose 6-phosphate (R02739, EC 5.3.1.9). Catalysed by glucose-6-phosphate isomerase: pgi.

Formaldehyde assimilation, ribulose monophosphate pathway (module M00345, partly present):
1. D-Ribulose 5-phosphate + Formaldehyde <=> D-arabino-Hex-3-ulose 6-phosphate. Reaction R05338. No gene is listed for this step.
2. D-arabino-Hex-3-ulose 6-phosphate <=> D-Fructose 6-phosphate. Reaction R05339. No gene is listed for this step.
3. D-Fructose 6-phosphate => D-Fructose 1,6-bisphosphate. ATP + D-Fructose 6-phosphate <=> ADP + D-Fructose 1,6-bisphosphate (R00756, EC 2.7.1.11). Catalysed by 6-phosphofructokinase 1: JCM16776_1251.
4. D-Fructose 1,6-bisphosphate <=> D-Glyceraldehyde 3-phosphate. D-Fructose 1,6-bisphosphate <=> Glycerone phosphate + D-Glyceraldehyde 3-phosphate (R01068, EC 4.1.2.13). Catalysed by fructose-bisphosphate aldolase, class I: fda (JCM16776_0422); fructose-bisphosphate aldolase, class II: JCM16776_1753.

Further reactions:
* D-Ribose 5-phosphate <=> 5-Phospho-alpha-D-ribose 1-diphosphate. ATP + D-Ribose 5-phosphate <=> AMP + 5-Phospho-alpha-D-ribose 1-diphosphate (R01049, EC 2.7.6.1). Catalysed by ribose-phosphate pyrophosphokinase: JCM16776_1675.
* D-Glyceraldehyde 3-phosphate => 3-Phospho-D-glycerate. D-Glyceraldehyde 3-phosphate + NADP+ + H2O <=> 3-Phospho-D-glycerate + NADPH + H+ (R01058, EC 1.2.1.9). Catalysed by glyceraldehyde-3-phosphate dehydrogenase (NADP+): JCM16776_1774.
* alpha-D-Glucose 6-phosphate <=> beta-D-Fructose 6-phosphate (R02740, EC 5.3.1.9). Catalysed by glucose-6-phosphate isomerase: pgi.
* alpha-D-Ribose 1-phosphate <=> D-Ribose 5-phosphate (R01057, EC 5.4.2.2, 5.4.2.7). Catalysed by phosphoglucomutase: JCM16776_1720; phosphopentomutase: JCM16776_1329.
* 2-Deoxy-D-ribose 1-phosphate <=> 2-Deoxy-D-ribose 5-phosphate (R02749, EC 5.4.2.7). Catalysed by phosphopentomutase: JCM16776_1329.
* 2-Deoxy-D-ribose 5-phosphate <=> D-Glyceraldehyde 3-phosphate. 2-Deoxy-D-ribose 5-phosphate <=> D-Glyceraldehyde 3-phosphate + Acetaldehyde (R01066, EC 4.1.2.4). Catalysed by deoxyribose-phosphate aldolase: JCM16776_1336.

Modules complete in this genome:
* PRPP biosynthesis, ribose-5P => PRPP (M00005)
